TRAES3BF066400010CFD_g targets (part 2 of 2)
Triticum aestivum, PlantRegMap

Genes with the motif in their promoter, continued:
TRAES3BF279600040CFD_g, Traes_4AL_5A1D1E515, Traes_2BS_7A719198F, Traes_5AS_330E54B6F, Traes_7DL_FAF2AE9FB, Traes_4DL_A76BE77E4, Traes_4BL_22448146B, Traes_5DL_7B922D9F7, Traes_1DS_60333E827, EPlTAEG00000005679, Traes_1AS_8A319EC97, Traes_4BL_8D705AD7D, Traes_5AS_423283446, Traes_3AS_3FD5C992D, Traes_4AS_38E64EC24, Traes_7BS_3FD78F8D5, Traes_6BL_F93C93EAB, EPlTAEG00000004052, Traes_1DS_A56C094A2, Traes_1DL_7717523DF, TRAES3BF279000160CFD_g, TRAES3BF073700160CFD_g, Traes_4BS_88E79D90C, Traes_4AL_286F71214, Traes_3DL_39B5733EC,
Traes_2BL_6FFD5A5E0, Traes_6AS_9916DDE4D, TRAES3BF032400020CFD_g, Traes_5DL_B2A650E66, Traes_3DS_31B4B6516, Traes_6AL_79A8397C3, Traes_2DS_9D1DE7843, Traes_5AS_8E72780D9, Traes_7AS_FE7E6BE9C, Traes_6DS_436016F7E, Traes_2DL_D71EBCB9D, Traes_7DL_1D076C164, Traes_7DS_41165EDAC, Traes_1AL_948EDA450, Traes_1DL_0991AB2DD1, Traes_1DS_3EDF0DB87, EPlTAEG00000007836, Traes_5DL_EED5188AC, Traes_4AS_C2C1FB5FD, Traes_1BL_EAED4A376, TRAES3BF027700120CFD_g, Traes_1DS_36EFBD2EE, Traes_7AL_0BCF482E8, Traes_1AL_59B2CD6CB, Traes_4DL_0D686202A,
Traes_7DL_67FF12B6A, Traes_2DL_1751C5EF1, Traes_5BL_DE4CC6869, Traes_5AL_1F8A0E58E, Traes_3AL_16224A14E, Traes_4AS_951BCCA351, Traes_6AL_48165ABE5, Traes_2AS_A477CDA77, Traes_4DL_E0AFE2C78, Traes_1BS_655BE782B, Traes_4AL_E47637735, Traes_1BL_0D7C2EB91, Traes_2BS_DB9FA6172, Traes_2DL_8B66F30F9, Traes_5BL_44518E3DE, Traes_6DL_04EAF750D, Traes_5BL_D7A90594D, Traes_5BL_128918E7A, Traes_7AS_413B533DF, Traes_4DL_736B818B0, EPlTAEG00000004836, Traes_2BL_299310D88, Traes_5DL_9B23C116D, Traes_6BS_F9576FD3D, Traes_4AL_CD55FD398,
Traes_5BS_7CFCB1642, Traes_5DL_7B3EC6D6D, Traes_4BL_5B83CE766, EPlTAEG00000007832, Traes_1AL_790B6206A, Traes_5BL_D203F3948, TRAES3BF013700060CFD_g, Traes_2AS_3D0A18D67, Traes_2BL_31771AEBB, Traes_7DL_557A245C2, Traes_4DS_F495922CB, Traes_6AS_B4A2C27FA, Traes_3DL_41BCCE85E, Traes_6BL_23992966D, TRAES3BF039300200CFD_g, Traes_1DL_8F7356527, Traes_2BL_26B7218A9, EPlTAEG00000000369, Traes_2AL_351407EFF, Traes_6DS_4B55F4A4A, Traes_5BL_D01F10A33, Traes_1BS_0A0B9412B, Traes_6DL_0EF6FCB35, Traes_7BS_A9B8E9146, EPlTAEG00000006468,
Traes_4AL_1BFB9DA43, TRAES3BF273800010CFD_g, EPlTAEG00000000909, Traes_2DL_006976EC3, Traes_5DL_F9F79D56D, Traes_1DS_FD3F65B05, Traes_5DL_CC411EC59, EPlTAEG00000007329, Traes_1BS_9DF369DD4, TRAES3BF023900030CFD_g, Traes_2DS_3E4E3BEFC, Traes_4AS_BE972A2661, Traes_2BL_00211A25E, Traes_5DL_3782EBAEB, EPlTAEG00000008262, EPlTAEG00000004707, EPlTAEG00000009623, EPlTAEG00000005297, Traes_6BL_26E139809, Traes_5BS_E5423261A, Traes_1DL_66B426FE4, TRAES3BF032400020CFD_TG, Traes_4BL_C77E12A14, Traes_5BL_1430C137A, Traes_2BL_70B425A83,
Traes_1BS_0BC1EB8D5, EPlTAEG00000006115, Traes_1AS_A6EE2266B, Traes_4DL_385639507, Traes_5DS_CE7E37C5D, Traes_6BL_A6EBCF668, Traes_2DL_18A1233CA, Traes_2AL_454BAD62F, Traes_7BL_34F250AE5, EPlTAEG00000009613, Traes_2BL_02E18EAFA, Traes_7DS_EE02F0FA0, Traes_2BL_4DD0E6E3D, Traes_1AS_DEAC58FC4, Traes_5BL_DD524AC81, Traes_2BS_96BDA5D90, Traes_6AS_E313203D0, EPlTAEG00000006094, Traes_7DS_5DEB3C42D, EPlTAEG00000001708, EPlTAEG00000006146, Traes_2DS_1125D8A30, Traes_2AL_5F5086416, Traes_2DL_DFE834534, Traes_1BL_81B6B493C,
Traes_1AL_17F4F7A9B, Traes_7AL_29FDD0019, Traes_4AS_F5F7D2A8D, Traes_1BL_60E2B386F, TRAES3BF075100060CFD_g, Traes_4BL_385BA169E, Traes_5DL_F9CAE8155, Traes_2AS_7FD1610A4, Traes_2BL_45BE2E2BF, Traes_1BS_8347F580B, Traes_4DS_09F1F5173, Traes_6AL_199354A39, Traes_4AS_4B57EF9AD, EPlTAEG00000007676, Traes_4AL_9C2555C8A, EPlTAEG00000003302, Traes_2DS_B5CD552B6, Traes_4DL_126B429D5, Traes_2BL_A3EEF39A3, Traes_5AS_A24A8BA32, Traes_3AS_2D2438594, Traes_5DL_A027D96A6, Traes_6DL_5EC89BB4E, Traes_4BL_318EEA0AC, Traes_4DL_F8AEF22A2,
Traes_7AL_260863895, Traes_5BL_18261E58D, Traes_5AL_5EBB26811, Traes_4AL_77A43AE68, Traes_1DS_9269DECDD, TRAES3BF147400010CFD_g, Traes_5BS_CA56C0501, Traes_2AS_8558C34D7, Traes_2BL_6A523FD3B, Traes_2DS_5D09437DA, Traes_4BS_7AE61936D, EPlTAEG00000001638, Traes_7DS_7A7AF91BA, TRAES3BF002700090CFD_g, Traes_2AL_008019F81, Traes_7DL_A58470942, Traes_2BS_9420D88C2, Traes_6BL_4C24AA42B, EPlTAEG00000004827, Traes_5AL_CE646C4CA, Traes_2BS_3ADAEBB61, Traes_3DS_81565F023, Traes_4DS_8DBD20B85, Traes_7DL_AD4395F8F, Traes_5BS_007B4073F,
Traes_5DL_800322CA5, Traes_6DL_91FF7EA1F, EPlTAEG00000005196, Traes_5BL_7CFC2A483, TRAES3BF002000020CFD_g, Traes_3DL_94DB6A9CA, Traes_7AS_599E30842, Traes_4BL_251486C33, Traes_2BL_AAE459B6E, Traes_7DL_51F34B5E8, EPlTAEG00000005654, EPlTAEG00000003350, Traes_1BL_1447FD9FB, Traes_5BL_05CB31C25, TRAES3BF279000230CFD_g, Traes_5AS_F1A11A56A, EPlTAEG00000004619, Traes_1DS_123194D79, Traes_7DL_2DF9C185B, EPlTAEG00000009394, Traes_3B_5B523DBB3, EPlTAEG00000004656, TRAES3BF003100090CFD_g, Traes_5DL_36CD3229A, EPlTAEG00000003010,
EPlTAEG00000007449, Traes_1BL_AA3C88BCA, Traes_2AL_2EC22F658, Traes_4BL_6AC457A18, Traes_4AL_708E7D22B, Traes_4AL_E0E01F494, EPlTAEG00000001664, Traes_2BS_A5CC7DDDD, Traes_2BS_6AC2691D0, Traes_3B_A56C139A1, Traes_4BL_54689C3C1, Traes_4DL_667576F5F, Traes_1BL_34181088A, Traes_1BL_D2AEF1364, Traes_5DL_D6E35133A, Traes_2BL_C908AF039, TRAES3BF014000040CFD_g, Traes_4DL_EE296A43A, Traes_2AL_6FF679EF3, Traes_5BL_57072F9D6, Traes_5BS_497F3CA80, Traes_5BS_77558D2A3, Traes_2BL_0CEA33EB8, Traes_5DS_11634238C, Traes_7BL_D8CC4A7FE,
Traes_2AL_7C39E0DB3, Traes_2BL_BC780AA36, Traes_2DL_97C3CFF3D, TRAES3BF171300010CFD_g, Traes_3AL_E534F85E9, Traes_3B_49F543793, Traes_2BS_97187849B, TRAES3BF052500080CFD_g, Traes_6DL_11D0D3442, Traes_7AL_73C8ED75D, Traes_6AL_A0BE9244B, Traes_6BL_B5FBA54D6, Traes_2DL_444BC7F31, Traes_6AL_DE25A175F, EPlTAEG00000004296, Traes_5BL_3E1A739FF, Traes_6DL_DD76DBF46, EPlTAEG00000007184, TRAES3BF090900020CFD_g, Traes_5DS_45DC0D782, Traes_7DL_428992600, TRAES3BF105900020CFD_g, Traes_4DL_5153CCCAC, EPlTAEG00000000546, Traes_5DL_B0059747E,
Traes_5BL_02F8B4BFF, Traes_4AL_2F7E6536A, Traes_7DS_08C5BD141, Traes_6BS_05CFE1084, Traes_5DL_88E79D90C, Traes_7AS_F25C21D35, EPlTAEG00000006265, Traes_4DL_3995383DE, Traes_4DL_A7CC47989, Traes_7BS_9FCF13E49, Traes_5BL_81C21388D, Traes_6DL_0F1610118, EPlTAEG00000008800, Traes_1AL_33C926BB4, Traes_5AL_5F341EB9E, Traes_5AS_0DCA88900, Traes_5DL_E46E40278, Traes_7AS_732FDB7F5, TRAES3BF092000240CFD_g, Traes_5BL_CE4CF3B5C, TRAES3BF060500210CFD_g, Traes_4DS_5E21C292E, Traes_7DL_977A3B535, TRAES3BF000600010CFD_NCG, Traes_2AS_26AD9CDB0,
Traes_4DS_93EA7B2DD, Traes_4AL_A4B5EACB1, Traes_2DL_54D11D5E7, EPlTAEG00000005296, Traes_2BL_BD8DBA189, TRAES3BF065400080CFD_g, Traes_2AL_166405256, Traes_5BL_697F454B5, Traes_7BL_B2DAE431D, Traes_1BL_64564A6D8, Traes_4AL_5296B44A2, Traes_2AL_62FC0DB01, Traes_2BL_59E0E19CE, Traes_4DS_FAFED0328, EPlTAEG00000008458, Traes_6DL_F1CC0BAE9, Traes_6AS_77DC1FF35, Traes_4DS_993693839, Traes_2DL_52CDCA2D8, Traes_1BS_5ACFA11B3, Traes_6BL_3A98C155D, Traes_7DS_104AEA5CD, Traes_1DL_6B975E5C4, Traes_4BS_978BA806A, TRAES3BF018400040CFD_g,
Traes_2AS_F6EF14866, Traes_2DL_306769E64, Traes_5DS_A81FAF5FC, Traes_4BL_34DAA9EE5, Traes_3AL_E4A0B69C5, EPlTAEG00000007059, TRAES3BF113300120CFD_g, Traes_5DL_A49D53D1F, Traes_5BL_4942EAA36, Traes_5DS_88E79D90C, Traes_2DS_CC0A98FBC, Traes_2BL_356EFF2B9, Traes_1BL_350FEEE18, Traes_6DS_97D3AAE99, Traes_7BL_66C9AAA60, TRAES3BF014200020CFD_g, Traes_6BL_F21960AE3, Traes_5DL_451405F2E, Traes_1DS_FB0573101, Traes_6DL_E01E92831, Traes_4AS_8E840E625, Traes_6AL_141339B48, TRAES3BF016800110CFD_g, Traes_1AL_AD351F492, Traes_1DL_2B6CBD7B1,
TRAES3BF086600060CFD_g, Traes_1AS_960D74F64, Traes_6AS_1912751AF, Traes_3DS_E44F86B30, Traes_7BL_1C18C43B2, Traes_6BS_44456AE22, Traes_5AL_7484DDD93, Traes_4DL_3771EB44A, TRAES3BF059800010CFD_g, Traes_4AS_88E79D90C4, Traes_1AS_DD43CEBFC, Traes_7AL_C69731F11, Traes_7AS_48AE6B03F, Traes_4AS_B984297FD, Traes_3B_1DF60D14E, Traes_4AL_A2E9445E3, Traes_2AL_510845650, Traes_4DL_C249031C0, Traes_4AS_D1CA34130, Traes_4AL_470869233, EPlTAEG00000000211, Traes_3AS_08B918CFD, Traes_2AL_84B97586F, Traes_4AL_A4BB84417, TRAES3BF032900020CFD_g,
Traes_1AL_B24F28600, Traes_2DS_DEF497499, Traes_4BL_2B17F465A, TRAES3BF174900010CFD_g, Traes_5AS_533D0D0E1, Traes_5DL_D93D4EE55, Traes_3DL_99A96563C, Traes_6DS_9D020ACD1, Traes_7DL_5740935BB, EPlTAEG00000001198, Traes_5AS_7C28D2F48, EPlTAEG00000004705, Traes_2BL_A59C00F48, EPlTAEG00000003067, EPlTAEG00000000144, Traes_1AL_A456409C8, Traes_4BS_0E4DC503B, Traes_3B_D5FDB3EA4, Traes_2BL_AA9759E05, Traes_4AL_1947BCB81, Traes_2BS_209788B1B, Traes_1DL_F7B852321, Traes_4AS_7218FF406, Traes_2DL_AD616CD82, Traes_5DL_4B776D2C8,
Traes_3B_7A9E4CA37, Traes_5BL_114426CC8, Traes_7AS_3692C2D40, Traes_3AS_FE0B33F6E, Traes_7BL_B50098017, Traes_4BL_96CA397DA, Traes_1BS_F0F40B4AD, TRAES3BF164000010CFD_g, Traes_5BL_E87EC4362, Traes_5DL_AE6C2354B, Traes_6AL_B1E4E11A9, Traes_2DS_5BAF9F26D, Traes_1BS_B28D52273, Traes_6BL_7755E4A8A, Traes_1BL_544818CB6, Traes_1AL_57FB6CFB0, Traes_3AL_57041D8D01, Traes_4DL_DDCCE61BB, Traes_5AS_488F38A29, Traes_2AS_530CF4042, Traes_4DL_87F3C98DA, Traes_1BL_E2E2ED3FE, TRAES3BF026600020CFD_g, Traes_1AS_5ECBE30EA, TRAES3BF043700250CFD_g,
Traes_5DL_3CE365C74, Traes_1BS_6AF2F5E2F2, Traes_4AS_44695D5A8, Traes_7DS_42F8FD2BD, Traes_2AL_7FEF10153, Traes_7AS_F31AF74FA, Traes_5DL_0F002552F, Traes_2DL_559BABFD8, Traes_5DL_84F15233E, TRAES3BF009500080CFD_g, TRAES3BF033600040CFD_g, Traes_2BL_78C496B63, Traes_5BL_AE8250D12, Traes_2AS_67B594916, Traes_5AL_0A37969AE, Traes_3B_697F454B5, TRAES3BF072300070CFD_g, Traes_7AS_ED5778D91, Traes_5AL_E2293817F, Traes_7BS_9F6925B66, Traes_7DL_EE3B543D0, Traes_4DL_8E66C61BD, Traes_7DL_8D5704082, Traes_4DS_AD983298B, Traes_4DS_1A9CDE9CB,
Traes_2BS_8AD20BCE3, Traes_1DS_BB3A94D5B, Traes_6BL_71F509AEA, Traes_2AL_355107900, EPlTAEG00000003108, Traes_4DL_D0A301C14, Traes_7DS_D4D929A07, Traes_3AS_342BE7AB3, Traes_1DL_0991AB2DD, Traes_6DS_5FA2572C3, Traes_2DL_49E6A70FB, Traes_3B_D13138967, Traes_4DL_4B0AD05ED, EPlTAEG00000002335, Traes_7BS_589260584, TRAES3BF059600050CFD_g, Traes_4BL_EC4DF34D9, Traes_2AL_0B5EA017A, Traes_4DL_5E59FEDBF, Traes_7BS_5462E87EA, Traes_1AS_98B57D826, Traes_5AL_D7EB47D56, Traes_6BS_74C0DBFDA, Traes_6AS_8C0D1110B, Traes_5BL_F359B201A,
Traes_4BL_E238BBA90, Traes_1AS_F9013A945, Traes_2DS_A891DCEA0, EPlTAEG00000006195, Traes_7AS_28B4987F0, Traes_4AL_4628E2B0C, Traes_2AS_372AE3167, Traes_6DL_AC060BD8E, Traes_4DS_BE7E29E58, Traes_4BL_D78247059, Traes_1BS_1514DE4E9, Traes_2AL_468AF2E12, Traes_4DL_3B4E92F73, Traes_3DS_A9E79CB5F, Traes_7AS_0437CF0AD, Traes_1BS_606585480, Traes_2AL_40D982CC8, Traes_2BS_EA56FD7BC, EPlTAEG00000008456, Traes_2DL_0EA361FF0, Traes_4AL_9EAD22CAB, Traes_5DL_0FDAAD6B6, Traes_2DL_E5D274ADF, Traes_5BL_6DAC11BA3, Traes_2AS_F7094CC33,
Traes_2AL_4AF706E62, Traes_5DL_39AEA46BF, Traes_4DS_050789E2A, Traes_5BL_24CF61E6A, Traes_1AS_7DC68BCBF, Traes_4AS_92067319F, Traes_3DL_5F2B5474E, Traes_2AS_EB538E10B, Traes_5BL_A2445525C, Traes_3DL_93EAF03F7, Traes_5AS_41BB8533A, Traes_6BL_E2BB784CD, Traes_5BL_0E4566F3E, Traes_4DL_476400437, EPlTAEG00000003981, Traes_6BL_8E1F6A421, EPlTAEG00000001200, Traes_1BS_4C3003BC5, Traes_7AL_DF5F14B2B, Traes_3AL_DB4E16DC6, TRAES3BF117500060CFD_g, Traes_3AS_1B147B660, Traes_5BL_6231D2EE7, Traes_4BS_F353167BD, Traes_4AL_FE772B496,
Traes_1BS_B9BB96F8A1, Traes_6AS_056495771, Traes_5AL_DE0132804, Traes_6AL_BBFDA9FE7, Traes_5DL_9138EEE14, Traes_7DS_86E306316, Traes_2AL_C4142BEE1, Traes_7BL_1B8D3C2C4, TRAES3BF035200120CFD_g, Traes_5BL_019DF83AE, Traes_5BL_4E3C3BFF2, Traes_7BL_34ECCF38F, Traes_2DS_F3CB9CB73, Traes_2DL_C24C77B7E, Traes_2DL_C6A37F731, TRAES3BF040200010CFD_g, Traes_7AL_E577F79A9, Traes_4DL_EDE7DDD20, EPlTAEG00000007067, Traes_2BL_CE1689511, Traes_4AS_88AF0FDF6, Traes_5AL_7837BC391, TRAES3BF046300220CFD_g, TRAES3BF084700040CFD_g, Traes_6BL_7CE1BB4AE,
TRAES3BF276800010CFD_g, Traes_4DL_F2EFCED0C, Traes_5DL_1D582FE0B, Traes_4BS_C2C1FB5FD, Traes_2DS_068B670F2, Traes_6DL_BB23C8EDB, Traes_3AL_5631EB300, Traes_7AS_B8E8A2F55, Traes_5DS_643EDFE5B, Traes_5BL_4643BCA92, Traes_7DL_F03D29070, Traes_7AS_04B7C0B3F, TRAES3BF064800120CFD_g, Traes_5BL_D6AED3D85, Traes_4BS_844C35B49, Traes_4BS_373BDBA94, EPlTAEG00000008688, Traes_1AL_16EAFFACD, Traes_3AL_A30A3C355, Traes_2BS_424319328, Traes_2AS_855B13EDC, Traes_4DS_58C8EF3CE, Traes_2BL_C963272C8, Traes_6DL_29EF04226, Traes_7AL_28D2DE898,
EPlTAEG00000008935, Traes_5DL_7EB618F07, Traes_6DL_462902BC5, Traes_1BS_CE4EFCECE, Traes_4AL_111931512, EPlTAEG00000004710, Traes_4BS_40CFAA1A8, Traes_5DS_9A59775C6, Traes_3DL_25E541126, Traes_2BL_8DEC0EFBF, Traes_5DL_E1CE7640A, Traes_4AL_112950ABE, Traes_3AL_40890E118, EPlTAEG00000000353, Traes_2AL_92E9CD7D2, Traes_2BS_DCE964DEC, Traes_4AL_A53799215, Traes_6AL_4FBC0AEAB, Traes_1AS_AB51FE600, Traes_1BL_5EBE999F6, Traes_2AL_C743B8664, Traes_5DS_976CBF9EB, Traes_7AS_F7242A790, Traes_4DS_8CDF24CEF, Traes_5AS_096909BB3,
Traes_1DS_88E79D90C, EPlTAEG00000007466, Traes_1AL_1A98A80B4, Traes_4AL_70CC7A646, Traes_2BS_CAEE18AAC, TRAES3BF273600010CFD_g, TRAES3BF113400200CFD_g, Traes_4BL_45838A7CB, EPlTAEG00000006940, Traes_7AS_2096F5B96, Traes_7AL_6322B76E7, Traes_2BL_182A8D17E, Traes_2AL_A598DE96B, EPlTAEG00000007580, Traes_5BL_479A5DFA0, EPlTAEG00000009045, Traes_7DL_602B9D252, EPlTAEG00000006446, EPlTAEG00000008914, Traes_5AS_EEDF2C85D, Traes_6AS_F5DBB6DBD, Traes_4BL_AC56519F41, Traes_6BS_833C847B7, Traes_1BL_6B9E617F7, Traes_6DL_565B3D7EC,
Traes_6BS_04B688982, Traes_7BL_7D98E5814, Traes_1BL_B5F7B6842, Traes_6AS_9AEF3F228, Traes_7DS_46E811D74, Traes_4AS_7C4A6577A, Traes_5BL_BD4523919, Traes_5AL_689B42D62, Traes_2BS_C147A862A, Traes_3AL_693D137CA, Traes_6DL_67F5944C6, Traes_6BL_492605179, Traes_5BL_D1CD7BB6B, Traes_4BS_081F0E7CA, Traes_4DS_264956ED8, Traes_4DS_8102D96DE1, Traes_5DL_5169CCED9, Traes_4BL_921204D66, Traes_4BL_803AC4E241, Traes_4AL_405CA738F, Traes_6BS_AC208C8AA, Traes_3DL_1AAD3E669, Traes_5BL_F93E077BE, Traes_5AL_910B1228E, Traes_6AS_57E50EE92,
Traes_7DS_01A3143F5, EPlTAEG00000008572, TRAES3BF168400160CFD_g, TRAES3BF068900030CFD_g, Traes_7BL_1D6D349D2, Traes_1BL_768858CB3, Traes_2DL_7980F3B51, Traes_4AL_C6F6497E5, Traes_3AS_EB71FBEF7, Traes_5DL_003CAA089, Traes_4AL_DDA45F040, TRAES3BF091100120CFD_g, TRAES3BF041100050CFD_g, Traes_2BS_712FD3B26, Traes_5BL_5C2E1C7F8, Traes_4DL_14C8610C8, TRAES3BF064900020CFD_g, Traes_2DS_D61EB98FD, Traes_4DL_9BD4A9542, TRAES3BF136100030CFD_g, Traes_5BL_24002FBA5, TRAES3BF023800040CFD_g, Traes_1BS_793DCE6AF, Traes_5BL_418459825, Traes_6AL_E3BE3DE2B,
Traes_5DL_3C2745F0E, Traes_4BL_F3313D3D9, Traes_4BS_3FC1A4939, Traes_7AS_442779CF1, Traes_1BS_2B20E79A8, EPlTAEG00000008902, Traes_4DL_BD798A710, Traes_7DL_C2B1A1776, Traes_2DL_489652871, Traes_1AL_ED72E167A, Traes_4DS_732407927, Traes_6DS_C39F330BC, Traes_7AL_559119E8D, Traes_6AL_147B3DC64, Traes_1DL_35433F5C5, Traes_3AL_9330FC511, Traes_5DL_95C07CEA0, EPlTAEG00000004001, Traes_5DL_549F71D6B, Traes_4BL_3AD194DCA, Traes_5DL_0B781302F, Traes_3AS_8006D28B51, Traes_1BL_C34BB21C7, TRAES3BF074300070CFD_g, Traes_3AL_21FD8DEF8,
Traes_5BL_E0E94A9A9, Traes_1DS_5F13D45E6, Traes_5BL_657BF1497, Traes_4AL_B78F34876, TRAES3BF045500110CFD_g, Traes_7DL_A027B5961, Traes_7BL_7AC870302, Traes_4BL_27C4C72DE, Traes_4AS_C710FA713, Traes_3DS_162123F0C, Traes_4AS_21F406D3F, TRAES3BF002000020CFD_TG, Traes_2BL_422A30419, Traes_5BL_F11003290, EPlTAEG00000001032, Traes_3AS_A3BAAF832, Traes_4BL_AC56519F4, Traes_3AL_9C9F6D261, Traes_5AS_66A2504D7, EPlTAEG00000003008, Traes_4AS_313DEE428, Traes_1DL_B77A2876F, Traes_4BS_E345376981, TRAES3BF020300030CFD_g, Traes_4BL_03873D07C,
TRAES3BF023400070CFD_g, Traes_2BS_8FF7B0EA2, Traes_5DL_022772E42, Traes_5AL_974723837, Traes_4DL_C78813F15, TRAES3BF063200020CFD_g, Traes_4AS_6C236D93D, Traes_3B_78F5B1B09, Traes_4DL_B47E6C12D, Traes_2DL_546B3237C, Traes_1DL_E2F8387A4, EPlTAEG00000004679, Traes_2BL_AE15E0609, Traes_5AL_0B70FE57B, EPlTAEG00000007798, Traes_7AS_8E6B88A80, Traes_7DL_122AF3B50, Traes_2BL_D274D68D2, Traes_5DL_9336A786E, Traes_2DS_3569AEDFB, Traes_3AL_E7124368C, Traes_2BL_7A2863166, Traes_5BS_BA048F803, Traes_4BL_097D9E8A8, Traes_2BS_6B65E346A,
Traes_4BS_4DAB7602D, Traes_4BL_77B0658B4, Traes_5DL_1473237DA, Traes_6DL_6ED88425D, EPlTAEG00000001709, Traes_2AL_FBC0ED0EE, Traes_4DS_227115BEB, Traes_4BS_DBD0417B2, Traes_4DS_8D85A8E1F, Traes_7DL_1FA87027B, Traes_7DL_E72E480E5, Traes_2AS_9D30C846D, Traes_2AL_474492E1A, TRAES3BF011700040CFD_g, Traes_6BL_75585A9EA, Traes_1AS_FDC3AF8A2, EPlTAEG00000006795, Traes_2AS_6EE3793BB, Traes_5DL_DBCE03B4F, Traes_5DS_64C30A803, EPlTAEG00000005277, Traes_2BS_DF05B5E78, Traes_2DL_3599D194A, Traes_2BS_4FCF9C146, Traes_6AS_EE8C37602,
Traes_4BL_C74A9C0D0, Traes_1AL_3D9B932C7, Traes_7DL_ED84C65D4, Traes_1AL_5738CCBF8, Traes_4BL_D20BBA540, Traes_7DL_6AB639E60, Traes_3B_2857E5C6E, Traes_5BL_09CB18C60, Traes_1DL_355BCBDD1, Traes_5AS_2BCB45FE5, Traes_1AS_25FF0AAEF, TRAES3BF168400280CFD_g, Traes_5DL_B63272D9E1, Traes_4AS_1A31F3924, Traes_6DL_8A0C2A2F3, Traes_2DL_038DEB504, Traes_1BL_9908E325A, Traes_6AL_FED9A6521, Traes_6AL_AE17AA751, Traes_4BL_6E95D642C, Traes_7DL_2CEC44A18, Traes_1BL_A30620B5E, Traes_5BL_D412D28CC, Traes_2BL_FECF72599, TRAES3BF050300040CFD_g,
Traes_7AS_D09B84D0F, Traes_2DL_3F872E536, Traes_3AL_E6AA7BE6C, Traes_5BL_B250A6E50, TRAES3BF060800030CFD_g, Traes_2BS_33A33F756, Traes_5DL_8FBC01EB0, Traes_4BS_154646AFB, Traes_1AS_CB0026A47, Traes_5BL_4E2EA732F, Traes_1BL_0E23FAB50, Traes_7BL_67780D1D8, EPlTAEG00000008769, Traes_2BL_5046E1FCC, Traes_2DL_22482812B, Traes_5BS_48110DBF6, Traes_5BL_206958BA81, Traes_3AS_FE3B3E73D, Traes_3DS_C6D17D438, Traes_1DS_05BECEA65, Traes_6DS_CE90228D9, Traes_4DL_46F28FCC81, Traes_2BL_FB766A312, Traes_2BL_4A69A598E, TRAES3BF024600170CFD_g,
TRAES3BF052700260CFD_g, Traes_1AL_FEC7F80A2, Traes_1AL_1B8FDA3D4, Traes_5AL_7D7DEF211, Traes_2DL_70F83D4B9, Traes_2AL_31D45C987, Traes_2AS_731C703DE, Traes_4AL_C5DDAC081, Traes_5DL_FCF08AEA6, Traes_2AS_FBE27F6F3, EPlTAEG00000005278, Traes_6DL_88523F847, Traes_6DS_0D9B07FF5, TRAES3BF051600070CFD_g, Traes_2BS_15E3DD807, Traes_6AL_A80742865, Traes_7DL_4CF94CD8F, Traes_5DS_06815FBE3, Traes_7BS_B4819F882, Traes_2AL_0220C7C41, TRAES3BF067800220CFD_g, Traes_6AS_1E524A2D6, Traes_2BL_426706DE0, Traes_2BL_AE31EE817, TRAES3BF118700010CFD_g,
Traes_3DS_EB23C2151, Traes_2AL_6A407867D, Traes_5BL_025C74BDB, Traes_5BL_1AE458202, EPlTAEG00000003011, Traes_5BL_0E63A2987, Traes_5BL_6743793D2, TRAES3BF106700010CFD_g, Traes_3DS_E1F5C62BD, Traes_1DS_4D4EBDB6F, TRAES3BF074300110CFD_g, Traes_1AS_390C2B15F, Traes_6DS_B5AEC0206, Traes_4BL_054A2E1E6, EPlTAEG00000004022, Traes_1DL_1D0992029, Traes_7BL_43A31F671, Traes_2BS_924172B4A, EPlTAEG00000005744, Traes_5AS_03DDF6AEE, Traes_3B_99CDB9674, Traes_3DL_37D040907, Traes_4BS_2CC8A51F6, Traes_1AS_581B56D01, Traes_2DS_3CDD93B58,
Traes_7DS_CBBDC3EF9, Traes_4BL_7A4650881, Traes_7DS_4300927A0, Traes_4DS_0EB6F6C41, Traes_4DS_B98800798, Traes_5BS_A7E362331, Traes_5BL_8A21BCC69, Traes_2BL_E81D59487, Traes_4DL_C7829CDDA, Traes_4AS_63C75DEA6, Traes_2DL_48AE2A225, Traes_6BS_BAD998CF3, EPlTAEG00000001543, Traes_1DL_2D6C9C1C6, Traes_2DS_FAD40AF88, Traes_3DS_5213AD9E3, Traes_6DL_095F545B8, TRAES3BF035000040CFD_g, Traes_2DS_AB8A370FE, Traes_6AS_DE7524DF1, Traes_7DL_5EB296B92, Traes_5DL_023BCC421, Traes_1AS_4A6E603D3, Traes_4AL_A7318A091, Traes_3DL_3B1F2A783,
Traes_1AL_289284CA4, EPlTAEG00000007868, Traes_3DS_25AF0A2A3, Traes_6AL_10D9FAC80, TRAES3BF069600260CFD_g, Traes_2DL_9A5C1871B, Traes_5DL_5E3FB8573, Traes_4BS_21FAEDA1D1, Traes_7AS_277B860F8, EPlTAEG00000001522, Traes_5DL_60524C948, EPlTAEG00000006863, Traes_7BS_0AA920858, Traes_6DS_FA34AF3A7, Traes_4BL_E34E3D9EE, Traes_7BL_44E57A5D5, Traes_7BS_1AADA3F27, Traes_2AS_A14DCEE75, Traes_1BS_FF6ECA0DB, Traes_6AS_F5093BB46, Traes_7DL_7248D8521, Traes_4DL_15F16EE22, Traes_7AL_D45376F32, Traes_6DL_BC3D89A7A, Traes_5BL_A2B3C697A,
TRAES3BF132100010CFD_g, Traes_2BL_B4D70C987, Traes_2DS_5A74709C7, Traes_1BS_9DF369DD41, Traes_4AL_53A44620C, Traes_6BL_7222B4020, Traes_3AL_38265E97D, Traes_7BS_6B26E1F6C, TRAES3BF050200050CFD_g, Traes_7AL_F67D8339A, Traes_2BL_740D59BE4, Traes_2DL_C5CA5148F, Traes_1AS_1F23EB0E1, Traes_7DL_D779C5918, Traes_5BL_547E26013, Traes_5BL_7873A9BC0, Traes_4BL_2EF0561FD, Traes_5BL_AD561C052, Traes_5DL_A85ECFACB, EPlTAEG00000009199, Traes_5DL_15359816B, Traes_7AS_BABC015C7, Traes_4BL_55D6EC8CE, Traes_6AS_64216265C, Traes_2BL_36B344F6B,
Traes_1BL_7ED3D32CF, Traes_2BL_B57DA0C02, TRAES3BF012400050CFD_g, Traes_3DS_3FA888E24, Traes_7DS_6E48DB4BB, TRAES3BF053100450CFD_g, Traes_4DL_A375C6AF9, Traes_1AL_D9035D5E0, Traes_7BL_CA03C61B5, Traes_5AL_47A5714AB, TRAES3BF060500220CFD_g, Traes_1BS_A2F5A3F39, TRAES3BF097300030CFD_g, Traes_1AL_D74509506, TRAES3BF053500040CFD_g, Traes_2BL_D5B7C1598, Traes_6DL_1135F875F, TRAES3BF060500240CFD_g, Traes_4AS_41FB87D39, TRAES3BF011700090CFD_g, Traes_5DL_8ED739DA2, Traes_7BS_44F8620BA, TRAES3BF128500180CFD_g, Traes_7BS_4D6B6C6EB, Traes_3AL_9D6C25FCD,
Traes_1AL_1150485FE, Traes_1BL_4B77DB315, TRAES3BF079100080CFD_g, Traes_3AL_727AC18B0, Traes_4AL_BEAC14510, Traes_5DL_1DBDCFB87, Traes_4DS_A026CF9A5, Traes_4AL_486C64394, Traes_6BS_EA1FFD0B4, Traes_2AS_09A2E7370, Traes_5BS_199E47242, Traes_2DS_066867B0A, Traes_4BS_5396E7016, Traes_6DS_20D189350, Traes_4AL_0B66E3BFB, Traes_6AL_E9FE4F924, EPlTAEG00000003439, Traes_1DS_BC8249382, Traes_2BS_BD6E8AB2B, Traes_2BS_62F2BDF91, Traes_7DL_65C8E924A, Traes_6AL_28BDFC98C, EPlTAEG00000002279, Traes_1BS_B3530D4C9, EPlTAEG00000001048,
Traes_5DL_F4CE38EEF, Traes_2DL_D5E7BB077, Traes_4AS_0D75149B5, Traes_5DS_27E31FD8A, Traes_6BS_89BEE5440, Traes_5DS_69BCBC48E, Traes_4AL_71CD6D929, Traes_4DL_58707A963, Traes_2AL_DAEED43DF, Traes_4BL_E8CB26EB0, Traes_4AL_6BC4CD744, Traes_6DL_FCF095088
